L-threonine degradation via oxydo-reductase pathway in Paraburkholderia silviterrae

Class: Amino-acid degradation. Proteins placed by automatic annotation (unreviewed entries).

Sub-pathway: glycine from L-threonine
Step 1 of 2: L-threonine 3-dehydrogenase (EC 1.1.1.103). Genes: tdh (EYW47_21915, A0A4V2ZYQ1)
  L-threonine + NAD(+) = (2S)-2-amino-3-oxobutanoate + NADH + H(+) [RHEA:13161]
Step 2 of 2: glycine C-acetyltransferase (EC 2.3.1.29). Genes: kbl (EYW47_21920, A0A4R5M651)
  glycine + acetyl-CoA = (2S)-2-amino-3-oxobutanoate + CoA [RHEA:20736]
